Pathway: Ubiquinone and other terpenoid-quinone biosynthesis - Sinirhodobacter sp. HNIBRBA609
KEGG pathway sinr00130
Organism: Sinirhodobacter sp. HNIBRBA609 (Prokaryotes > Bacteria > Alphaproteobacteria > Paenirhodobacter)
Projected from a reference pathway through KEGG orthologs, so not all of it need apply to this organism.
Class: Metabolism > Metabolism of cofactors and vitamins

Ubiquinone biosynthesis, O2-independent, prokaryotes, chorismate (+ polyprenyl-PP) => ubiquinol (module M00989, partly present)
1. Chorismate <=> 4-Hydroxybenzoate. Reaction R01302. No gene is listed for this step.
2. 4-Hydroxybenzoate + all-trans-Polyprenyl diphosphate => 4-Hydroxy-3-polyprenylbenzoate. all-trans-Polyprenyl diphosphate + 4-Hydroxybenzoate <=> 4-Hydroxy-3-polyprenylbenzoate + Diphosphate (R05000, EC 2.5.1.39). Catalysed by 4-hydroxybenzoate polyprenyltransferase: ubiA (O5O51_01415).
3. 4-Hydroxy-3-polyprenylbenzoate => 2-Polyprenylphenol. 2-Polyprenylphenol + CO2 <=> 4-Hydroxy-3-polyprenylbenzoate (R04985, EC 4.1.1.98). Catalysed by 4-hydroxy-3-polyprenylbenzoate decarboxylase: O5O51_05675; flavin prenyltransferase: O5O51_05680.
4. 2-Polyprenylphenol => 2-Polyprenyl-6-hydroxyphenol. 2-Polyprenylphenol + Prephenate + Acceptor <=> 2-Polyprenyl-6-hydroxyphenol + Phenylpyruvate + CO2 + Reduced acceptor (R13439, EC 1.97.1.15). Catalysed by 2-(all-trans-polyprenyl)phenol 6-hydroxylase (prephenate) UbiU: O5O51_05665; 2-(all-trans-polyprenyl)phenol 6-hydroxylase (prephenate) UbiV: O5O51_05660.
5. 2-Polyprenyl-6-hydroxyphenol => 2-Polyprenyl-6-methoxyphenol. 2-Polyprenyl-6-hydroxyphenol + S-Adenosyl-L-methionine <=> 2-Polyprenyl-6-methoxyphenol + S-Adenosyl-L-homocysteine (R08769, EC 2.1.1.222). Catalysed by 2-polyprenyl-6-hydroxyphenyl methylase / 3-demethylubiquinone-9 3-methyltransferase: ubiG (O5O51_15090).
6. 2-Polyprenyl-6-methoxyphenol => 2-Methoxy-6-all-trans-polyprenyl-1,4-benzoquinol. 2-Polyprenyl-6-methoxyphenol + Prephenate + Acceptor <=> 2-Methoxy-6-all-trans-polyprenyl-1,4-benzoquinol + Phenylpyruvate + CO2 + Reduced acceptor (R13440, EC 1.97.1.15). Catalysed by 2-(all-trans-polyprenyl)phenol 6-hydroxylase (prephenate) UbiU: O5O51_05665; 2-(all-trans-polyprenyl)phenol 6-hydroxylase (prephenate) UbiV: O5O51_05660.
7. 2-Methoxy-6-all-trans-polyprenyl-1,4-benzoquinol => 5-Methoxy-2-methyl-3-(all-trans-polyprenyl)benzene-1,4-diol. S-Adenosyl-L-methionine + 2-Methoxy-6-all-trans-polyprenyl-1,4-benzoquinol <=> S-Adenosyl-L-homocysteine + 5-Methoxy-2-methyl-3-(all-trans-polyprenyl)benzene-1,4-diol (R09737, EC 2.1.1.201). Catalysed by demethylmenaquinone methyltransferase / 2-methoxy-6-polyprenyl-1,4-benzoquinol methylase: ubiE (O5O51_00850).
8. 5-Methoxy-2-methyl-3-(all-trans-polyprenyl)benzene-1,4-diol => 3-Demethylubiquinol. 5-Methoxy-2-methyl-3-(all-trans-polyprenyl)benzene-1,4-diol + Prephenate + Acceptor <=> 3-Demethylubiquinol + Phenylpyruvate + CO2 + Reduced acceptor (R13441, EC 1.97.1.15). Catalysed by 2-(all-trans-polyprenyl)phenol 6-hydroxylase (prephenate) UbiU: O5O51_05665; 2-(all-trans-polyprenyl)phenol 6-hydroxylase (prephenate) UbiV: O5O51_05660.
9. 3-Demethylubiquinol => Ubiquinol. S-Adenosyl-L-methionine + 3-Demethylubiquinol <=> S-Adenosyl-L-homocysteine + Ubiquinol (R12657, EC 2.1.1.64). Catalysed by 2-polyprenyl-6-hydroxyphenyl methylase / 3-demethylubiquinone-9 3-methyltransferase: ubiG.

Further reactions
(1R,6R)-6-Hydroxy-2-succinylcyclohexa-2,4-diene-1-carboxylate => 2-Succinylbenzoate. 2-Succinylbenzoate + H2O <=> (1R,6R)-6-Hydroxy-2-succinylcyclohexa-2,4-diene-1-carboxylate (R04031, EC 4.2.1.113). Catalysed by o-succinylbenzoate synthase: menC (O5O51_01850).
1,4-Dihydroxy-2-naphthoate + all-trans-Polyprenyl diphosphate => Demethylmenaquinol. all-trans-Polyprenyl diphosphate + 1,4-Dihydroxy-2-naphthoate <=> Demethylmenaquinol + Diphosphate + CO2 (R10757, EC 2.5.1.74). Catalysed by 1,4-dihydroxy-2-naphthoate polyprenyltransferase: menA (O5O51_13955).
Demethylmenaquinol => Menaquinol. Demethylmenaquinol + S-Adenosyl-L-methionine <=> Menaquinol + S-Adenosyl-L-homocysteine (R09736, EC 2.1.1.163). Catalysed by demethylmenaquinone methyltransferase / 2-methoxy-6-polyprenyl-1,4-benzoquinol methylase: ubiE.
2-Polyprenyl-6-methoxyphenol => 2-Methoxy-6-all-trans-polyprenyl-1,4-benzoquinol. 2-Polyprenyl-6-methoxyphenol + Oxygen <=> 2-Methoxy-6-all-trans-polyprenyl-1,4-benzoquinol + H2O (R12658, EC 1.14.13.-). Catalysed by 2-octaprenyl-6-methoxyphenol hydroxylase: O5O51_11125, O5O51_14645.
Phylloquinone => Phylloquinol. Phylloquinone + NADH + H+ <=> Phylloquinol + NAD+ (R03816, EC 1.6.5.2). Catalysed by NAD(P)H dehydrogenase (quinone): wrbA (O5O51_10540).
Menaquinone => Menaquinol. Menaquinone + H+ + NADH <=> Menaquinol + NAD+ (R02964, EC 1.6.5.2). Catalysed by NAD(P)H dehydrogenase (quinone): wrbA.
2-Polyprenyl-6-methoxyphenol + Oxygen <=> 2-Polyprenyl-6-methoxy-1,4-benzoquinone + H2O (R08773, EC 1.14.13.-). Catalysed by 2-octaprenyl-6-methoxyphenol hydroxylase: O5O51_11125, O5O51_14645.
2-Polyprenyl-6-methoxy-1,4-benzoquinone + S-Adenosyl-L-methionine <=> 2-Polyprenyl-3-methyl-6-methoxy-1,4-benzoquinone + S-Adenosyl-L-homocysteine (R08774). Catalysed by demethylmenaquinone methyltransferase / 2-methoxy-6-polyprenyl-1,4-benzoquinol methylase: ubiE.

Other genes on the map
O5O51_05670: SCP2 sterol-binding domain-containing protein [K24843]
